Protein homeostasis > autophagy > phagophore expansion > ATG12-ATG5-ATG16 conjugation system > ubiquitin-fold protein (ATG12)
Setaria viridis, MapMan bin assignment (PLAZA 5.0)

Identifier: 19.3.3.3.1
Parent bin: Protein homeostasis > autophagy > phagophore expansion > ATG12-ATG5-ATG16 conjugation system

Genes assigned to this bin (1):
- LOC117842569 (ubiquitin-like protein ATG12)
